# ECM-receptor interaction - Labeo rohita (rohu)
KEGG pathway lroh04512
Organism: Labeo rohita (rohu) (Eukaryotes > Animals > Fishes > Cypriniformes)
Genes are placed on KEGG's reference pathway by orthology. The organism may not use every step.
Class: Environmental Information Processing > Signaling molecules and interaction

The extracellular matrix (ECM) consists of a complex mixture of structural and functional macromolecules and serves an important role in tissue and organ morphogenesis and in the maintenance of cell and tissue structure and function. Specific interactions between cells and the ECM are mediated by transmembrane molecules, mainly integrins and perhaps also proteoglycans, CD36, or other cell-surface-associated components. These interactions lead to a direct or indirect control of cellular activities such as adhesion, migration, differentiation, proliferation, and apoptosis. In addition, integrins function as mechanoreceptors and provide a force-transmitting physical link between the ECM and the cytoskeleton. Integrins are a family of glycosylated, heterodimeric transmembrane adhesion receptors that consist of noncovalently bound alpha- and beta-subunits.

Interactions and regulation (reference wiring, genes placed by orthology)
  col1a1a group (col1a1a, col1a1b, col1a2, col2a1a, col2a1b, col4a6, col4a5, col4a2, col4a1, col4a3, col4a4, col6a3, col6a2, col6a1, col6a4a, col9a3, col9a1a, col9a1b, col9a1c, col9a2, 127175221 [COL6A]) activates the complex of itgb1a/127175891 [ITGB1] + itga1.
  lamc1 group (lamc1, lamb1a, lamb1b, lama1, lama2, lama5, lamb2l, lamb2, lamb3, lamb4, lamc2, lamc3, si:ch211-241e1.3, 127162021 [LAMA4]) activates the complex of itgb1a/127175891 [ITGB1] + itga1.
  col1a1a group activates the complex of itga2.2 + itgb1a/127175891 [ITGB1].
  lamc1 group activates the complex of itga2.2 + itgb1a/127175891 [ITGB1].
  fn1a activates the complex of itga8 + itgb1a/127175891 [ITGB1].
  vtnb/vtna activates the complex of itga8 + itgb1a/127175891 [ITGB1].
  tnn group (tnn, tnca, tncb, tnr) activates the complex of itga8 + itgb1a/127175891 [ITGB1].
  The complex of npnta/127154772 [NPNT] + frem1b group (frem1b, frem1a, frem2a, frem2b) + fras1 activates the complex of itga8 + itgb1a/127175891 [ITGB1].
  vtnb/vtna activates the complex of itgav + itgb3a/itgb3b.
  fn1a activates the complex of itgav + itgb3a/itgb3b.
  vwf activates the complex of itgav + itgb3a/itgb3b.
  col1a1a group activates cd44b/127161964 [CD44].
  cd44b/127161964 [CD44] is linked to Hyaluronic acid via Hyaluronic acid.
  fn1a activates cd44b/127161964 [CD44].
  lamc1 group activates cd44b/127161964 [CD44].
  col1a1a group activates sdc4.
  fn1a activates sdc4.
  chad activates the complex of itga2.2 + itgb1a/127175891 [ITGB1].
  lamc1 group activates the complex of itga3a/itga3b + itgb1a/127175891 [ITGB1].
  reln activates the complex of itga3a/itga3b + itgb1a/127175891 [ITGB1].
  thbs1a group (thbs1a, thbs1b, thbs4b, thbs4a, comp, thbs2b, thbs2a, thbs3a, thbs3b) activates the complex of itga3a/itga3b + itgb1a/127175891 [ITGB1].
  col1a1a group activates the complex of itga3a/itga3b + itgb1a/127175891 [ITGB1].
  tnn group activates the complex of itga9 + itgb1a/127175891 [ITGB1].
  col1a1a group activates the complex of itga9 + itgb1a/127175891 [ITGB1].
  lamc1 group activates the complex of itga9 + itgb1a/127175891 [ITGB1].
  tnn group activates the complex of itgav + itgb3a/itgb3b.
  thbs1a group activates the complex of itgav + itgb3a/itgb3b.
  vtnb/vtna activates the complex of itga2b + itgb3a/itgb3b.
  fn1a activates the complex of itga2b + itgb3a/itgb3b.
  vwf activates the complex of itga2b + itgb3a/itgb3b.
  thbs1a group activates the complex of itga2b + itgb3a/itgb3b.
  thbs1a group activates sdc4.
  tnn group activates sdc4.
  lamc1 group activates sv2 group (sv2, sv2bb, sv2ca, sv2ba, sv2a, 127152773 [SV2]).
  fn1a activates the complex of itga3a/itga3b + itgb1a/127175891 [ITGB1].
  fn1a activates the complex of itga4 + itgb1a/127175891 [ITGB1].
  col1a1a group activates the complex of itga10 + itgb1a/127175891 [ITGB1].
  col1a1a group activates the complex of itga11b/itga11a + itgb1a/127175891 [ITGB1].
  fn1a activates the complex of itgav + itgb1a/127175891 [ITGB1].
  vtnb/vtna activates the complex of itgav + itgb5.
  fn1a activates the complex of itgb6 + itgav.
  thbs1a group activates cd36.
  vwf activates the complex of gp9 + gp1bb + 127162250 [GP1BA] + 127153613 [GP5].
  fn1a activates the complex of itga5 + itgb1a/127175891 [ITGB1].
  lamc1 group activates the complex of itga6b/itga6a/itga6l + itgb1a/127175891 [ITGB1].
  vtnb/vtna activates the complex of itgav + itgb1a/127175891 [ITGB1].
  tnn group activates the complex of itgb6 + itgav.
  col1a1a group activates the complex of itgb8 + itgav.
  fn1a activates the complex of itgb8 + itgav.
  lamc1 group activates the complex of itgb8 + itgav.
  lamc1 group activates dag1.
  agrn activates dag1.
  hspg2 activates dag1.
  lamc1 group activates the complex of itga7 + itgb1a/127175891 [ITGB1].
  fn1a activates the complex of itga4 + itgb7.
  vtnb/vtna activates the complex of itgb8 + itgav.
  lamc1 group activates the complex of itgb4 + itga6b/itga6a/itga6l.
  hmmr is linked to Hyaluronic acid via Hyaluronic acid.

Genes
  thbs4b (127152079): thrombospondin-4-B [K04659]
  127152773: synaptic vesicle glycoprotein 2C [K06258]
  vtnb (127152992): vitronectin b [K06251]
  dag1 (127153363): dystroglycan [K06265]
  127153613: LOW QUALITY PROTEIN: platelet glycoprotein V [K06260]
  frem1b (127154221): FRAS1-related extracellular matrix protein 1b [K23380]
  lama5 (127154454): laminin subunit alpha-5 isoform X1 [K06240]
  itga5 (127154577): integrin alpha-5 [K06484]
  tnn (127154617): tenascin-N isoform X1 [K06252]
  lamb2l (127154701): laminin subunit beta-2 [K06243]
  127154772: nephronectin [K06824]
  lamb2 (127154793): laminin subunit beta-2 [K06243]
  gp9 (127154997): glycoprotein IX (platelet) [K06263]
  agrn (127155121): agrin isoform X1 [K06254]
  hspg2 (127155170): basement membrane-specific heparan sulfate proteoglycan core protein isoform X1 [K06255]
  itga2b (127155505): integrin alpha-IIb [K06476]
  itgb1a (127155652): integrin beta-1a isoform X1 [K05719]
  lama1 (127155761): laminin subunit alpha-1 [K05637]
  lamb4 (127156291): laminin subunit beta-4 [K06245]
  sv2 (127156466): synaptic vesicle glycoprotein 2B [K06258]
  sv2bb (127156751): synaptic vesicle glycoprotein 2B [K06258]
  lamb1a (127156916): LOW QUALITY PROTEIN: laminin subunit beta-1a [K05636]
  itga11b (127157132): integrin alpha-11 [K06587]
  itga1 (127160000): integrin alpha-1 [K06480]
  col1a1a (127161719): collagen, type I, alpha 1a isoform X1 [K06236]
  127161964: CD44 antigen isoform X1 [K06256]
  cd44b (127161965): CD44 antigen [K06256]
  127162021: laminin, alpha 4 [K06241]
  col9a3 (127162203): collagen alpha-3(IX) chain [K08131]
  127162250: platelet glycoprotein Ib alpha chain [K06261]
  lamb3 (127162518): laminin subunit beta-3 [K06244]
  itga3a (127163042): integrin alpha-3 [K06482]
  itgb3a (127163361): integrin beta-3a [K06493]
  npnta (127163809): nephronectin a isoform X1 [K06824]
  cd36 (127163945): platelet glycoprotein 4 [K06259]
  lamb1b (127163997): LOW QUALITY PROTEIN: laminin subunit beta-1b [K05636]
  tnca (127165301): tenascin isoform X1 [K06252]
  thbs4a (127165336): thrombospondin-4a [K04659]
  tncb (127165368): tenascin [K06252]
  fras1 (127165400): extracellular matrix protein FRAS1 isoform X1 [K23379]
  lamc3 (127165653): laminin subunit gamma-3 [K06247]
  sv2ca (127166005): synaptic vesicle glycoprotein 2Ca [K06258]
  sdc4 (127166840): syndecan-4 [K16338]
  itgb7 (127167365): LOW QUALITY PROTEIN: integrin beta-7 [K06590]
  sv2ba (127167744): synaptic vesicle glycoprotein 2Ba [K06258]
  frem1a (127168602): LOW QUALITY PROTEIN: FRAS1-related extracellular matrix protein 1a [K23380]
  itga6b (127168635): integrin alpha-6b [K06485]
  col4a6 (127168880): LOW QUALITY PROTEIN: collagen alpha-6(IV) chain [K06237]
  col4a5 (127168881): collagen alpha-5(IV) chain [K06237]
  itga11a (127169002): LOW QUALITY PROTEIN: integrin alpha-11a [K06587]
  itgb4 (127169510): integrin beta-4 isoform X1 [K06525]
  col2a1a (127170094): collagen, type II, alpha 1a isoform X1 [K19719]
  gp1bb (127170140): platelet glycoprotein Ib beta chain [K06262]
  itga4 (127170405): integrin alpha-4 [K06483]
  itgav (127170570): integrin alpha-V [K06487]
  col4a2 (127170610): collagen alpha-2(IV) chain isoform X1 [K06237]
  col4a1 (127170611): collagen alpha-1(IV) chain [K06237]
  itga6a (127170731): integrin alpha-6 isoform X1 [K06485]
  itgb5 (127170828): integrin beta-5 [K06588]
  fn1a (127170881): LOW QUALITY PROTEIN: fibronectin 1a [K05717]
  col6a3 (127171385): LOW QUALITY PROTEIN: uncharacterized protein col6a3 [K06238]
  itga2.2 (127172447): integrin alpha-2 [K06481]
  frem2a (127172454): FRAS1-related extracellular matrix protein 2a [K23380]
  col9a1a (127172647): LOW QUALITY PROTEIN: collagen, type IX, alpha 1a [K08131]
  col2a1b (127172797): collagen, type II, alpha 1b isoform X1 [K19719]
  col6a2 (127172976): collagen alpha-2(VI) chain isoform X1 [K06238]
  comp (127173074): cartilage oligomeric matrix protein isoform X1 [K04659]
  itga7 (127173364): integrin alpha-7 isoform X1 [K06583]
  col6a1 (127173493): LOW QUALITY PROTEIN: collagen alpha-1(VI) chain [K06238]
  itgb6 (127173525): integrin beta-6 [K06589]
  itgb3b (127173872): LOW QUALITY PROTEIN: integrin beta-3b [K06493]
  itga3b (127173940): integrin alpha-3b isoform X1 [K06482]
  col1a1b (127173943): collagen, type I, alpha 1b isoform X1 [K06236]
  thbs2b (127173991): thrombospondin-2 [K04659]
  chad (127174051): chondroadherin [K06248]
  col9a1b (127175022): collagen, type IX, alpha 1b isoform X1 [K08131]
  thbs2a (127175131): thrombospondin-2 [K04659]
  127175221: LOW QUALITY PROTEIN: collagen alpha-6(VI) chain [K06238]
  itga9 (127175258): integrin alpha-9 [K06585]
  127175891: integrin beta-1 isoform X1 [K05719]
  hmmr (127176078): hyaluronan mediated motility receptor isoform X1 [K06267]
  si:ch211-241e1.3 (127176443): laminin subunit alpha-3 [K06240]
  itga6l (127176579): LOW QUALITY PROTEIN: integrin alpha-6 [K06485]
  col4a3 (127177168): collagen alpha-5(IV) chain isoform X1 [K06237]
  col4a4 (127177169): collagen alpha-4(IV) chain [K06237]
  vtna (127177289): vitronectin a [K06251]
  frem2b (127177383): FRAS1-related extracellular matrix protein 2b [K23380]
  lamc2 (127177749): laminin subunit gamma-2 [K06246]
  col6a4a (127177929): collagen alpha-6(VI) chain [K06238]
  lamc1 (127177999): laminin subunit gamma-1 [K05635]
  itga8 (127178218): integrin alpha-8 [K06584]
  sv2a (127178580): synaptic vesicle glycoprotein 2A [K06258]
  thbs3a (127178869): thrombospondin-3a [K04659]
  itga10 (127178896): integrin alpha-10 [K06586]
  thbs1a (127179534): thrombospondin-1 [K16857]
  tnr (127180394): LOW QUALITY PROTEIN: tenascin-R [K06252]
  reln (127180406): reelin isoform X1 [K06249; EC 3.4.21.-]
  vwf (127180844): LOW QUALITY PROTEIN: von Willebrand factor [K03900]
  col9a1c (127181485): collagen alpha-1(IX) chain [K08131]
  thbs3b (127181629): thrombospondin-3b [K04659]
  col1a2 (127181701): collagen alpha-2(I) chain isoform X1 [K06236]
  col9a2 (127181930): collagen alpha-2(IX) chain [K08131]
  itgb8 (127182080): integrin beta-8 isoform X1 [K06591]
  lama2 (127182900): laminin subunit alpha-2 isoform X1 [K05637]
  thbs1b (127182985): thrombospondin-1 isoform X1 [K16857]

Compounds on the reference map, across all species
Hyaluronic acid

Related pathways
  Focal adhesion
